Murein Recycling in Desulfobacula toluolica Tol2
Subsystem of EMBL GEMs Desulfobacula toluolica Tol2, a genome-scale metabolic model of Desulfobacula toluolica Tol2. It holds 31 reactions and 16 genes.
The model file names no subsystems; reactions are grouped by the subsystem or pathway that their identifiers have in BiGG, VMH, KEGG or MetaCyc, so a group may be only a fragment of its pathway.

1. Murein D,D-endopeptidase (murein5px4p) (periplasm) (MDDEP3pp)
   H2O + Two disacharide linked murein units, pentapeptide crosslinked tetrapeptide (A2pm->D-ala) (middle of chain) -> Two linked disacharide pentapeptide and tetrapeptide murein units (uncrosslinked, middle of chain)  (periplasm)
   Genes: WP_051012313.1

2. Murein D,D-endopeptidase (murein4px4px4p) (periplasm) (MDDEP4pp)
   H2O + Three disacharide linked murein units (tetrapeptide crosslinked tetrapeptide (A2pm->D-ala) & tetrapeptide corsslinked tetrapeptide (A2pm->D-ala)) (middle of chain) -> Three disacharide linked murein units (tetrapeptide crosslinked tetrapeptide (A2pm->D-ala), one uncrosslinked tetrapaptide) (middle of chain)  (periplasm)
   Genes: WP_051012313.1

3. Murein lytic transglycosylase (murein4px4p4p) (periplasm) (MLTGY4pp)
   Three disacharide linked murein units (tetrapeptide crosslinked tetrapeptide (A2pm->D-ala), one uncrosslinked tetrapaptide) (middle of chain) -> N-Acetyl-D-glucosamine(anhydrous)N-Acetylmuramyl-tetrapeptide + Two disacharide linked murein units, tetrapeptide corsslinked tetrapeptide (A2pm->D-ala) (middle of chain)  (periplasm)
   Genes: WP_014956075.1 or WP_014956377.1 or WP_014956955.1 or WP_014958842.1 or WP_014959614.1

4. N-Acetyl-D-glucosamine(anhydrous)N-Acetylmuramyl-tetrapeptide amidase (periplasm) (AGM4PApp)
   N-Acetyl-D-glucosamine(anhydrous)N-Acetylmuramyl-tetrapeptide + H2O -> L-alanine-D-glutamate-meso-2,6-diaminoheptanedioate-D-alanine + N-Acetyl-D-glucosamine(anhydrous)N-Acetylmuramic acid  (periplasm)
   Genes: WP_014957344.1 or WP_083863435.1

5. Tetrapeptide L,D-carboxypeptidase (periplasm) (4PCPpp)
   L-alanine-D-glutamate-meso-2,6-diaminoheptanedioate-D-alanine + H2O -> L-alanine-D-glutamate-meso-2,6-diaminoheptanedioate + D-Alanine  (periplasm)

6. Tripeptide (LalaDgluMdap) transport via ABC system (periplasm) (3PEPTabcpp)
   ATP [cytosol] + H2O [cytosol] + L-alanine-D-glutamate-meso-2,6-diaminoheptanedioate [periplasm] -> L-alanine-D-glutamate-meso-2,6-diaminoheptanedioate [cytosol] + ADP [cytosol] + H+ [cytosol] + Phosphate [cytosol]

7. UDP-N-acetylmuramate:L-alanyl-gamma-D-glutamyl-meso-diaminopimelate ligase (UM3PL)
   L-alanine-D-glutamate-meso-2,6-diaminoheptanedioate + ATP + UDP-N-acetylmuramate -> ADP + H+ + Phosphate + UDP-N-acetylmuramoyl-L-alanyl-D-gamma-glutamyl-meso-2,6-diaminopimelate  (cytosol)
   Genes: WP_014957381.1

8. GlcNAc-anhMurNAc transport in via proton symport (periplasm) (AGMt2pp)
   N-Acetyl-D-glucosamine(anhydrous)N-Acetylmuramic acid [periplasm] + H+ [periplasm] -> N-Acetyl-D-glucosamine(anhydrous)N-Acetylmuramic acid [cytosol] + H+ [cytosol]
   Genes: WP_014958678.1

9. N-Acetyl-D-glucosamine(anhydrous)N-Acetylmuramyl beta -1,4-N-acetylglucosaminidase (AGMH)
   N-Acetyl-D-glucosamine(anhydrous)N-Acetylmuramic acid + H2O -> N-Acetyl-D-glucosamine + 1,6-anhydrous-N-Acetylmuramate  (cytosol)
   Genes: WP_014957972.1

10. N-acetylglucosamine kinase (ACGAMK), EC 2.7.1.59
   N-Acetyl-D-glucosamine + ATP -> N-Acetyl-D-glucosamine 6-phosphate + ADP + H+  (cytosol)

11. 1,6-anhydrous-N-Acetylmuramate kinase (ANHMK)
   1,6-anhydrous-N-Acetylmuramate + ATP + H2O -> N-acetylmuramate 6-phosphate + ADP + H+  (cytosol)

12. GlcNAc-anhMurNAc tetrapeptide transport in via proton symport (periplasm) (AGM4Pt2pp)
   N-Acetyl-D-glucosamine(anhydrous)N-Acetylmuramyl-tetrapeptide [periplasm] + H+ [periplasm] -> N-Acetyl-D-glucosamine(anhydrous)N-Acetylmuramyl-tetrapeptide [cytosol] + H+ [cytosol]
   Genes: WP_014958678.1

13. N-Acetyl-D-glucosamine(anhydrous)N-Acetylmuramyl-tetrapeptide amidase (AGM4PA)
   N-Acetyl-D-glucosamine(anhydrous)N-Acetylmuramyl-tetrapeptide + H2O -> L-alanine-D-glutamate-meso-2,6-diaminoheptanedioate-D-alanine + N-Acetyl-D-glucosamine(anhydrous)N-Acetylmuramic acid  (cytosol)
   Genes: WP_014957344.1

14. Tetrapeptide L,D-carboxypeptidase (4PCP)
   L-alanine-D-glutamate-meso-2,6-diaminoheptanedioate-D-alanine + H2O -> L-alanine-D-glutamate-meso-2,6-diaminoheptanedioate + D-Alanine  (cytosol)
   Genes: WP_014957453.1

15. UDP-N-acetylmuramate:L-alanyl-gamma-D-glutamyl-meso-diaminopimelate-D-alanine ligase (UM4PL)
   L-alanine-D-glutamate-meso-2,6-diaminoheptanedioate-D-alanine + ATP + UDP-N-acetylmuramate -> ADP + H+ + Phosphate + UDP-N-acetylmuramoyl-L-alanyl-D-gamma-glutamyl-meso-2,6-diaminopimelate-D-alanine  (cytosol)
   Genes: WP_014957381.1

16. UDP-N-acetylmuramoyl-L-alanyl-D-gamma-glutamyl-meso-2,6-diaminopimelate-D-alanine L,D-carboxypeptidase (UM4PCP)
   H2O + UDP-N-acetylmuramoyl-L-alanyl-D-gamma-glutamyl-meso-2,6-diaminopimelate-D-alanine -> D-Alanine + UDP-N-acetylmuramoyl-L-alanyl-D-gamma-glutamyl-meso-2,6-diaminopimelate  (cytosol)
   Genes: WP_014957453.1

17. N-Acetyl-D-glucosamine(anhydrous)N-Acetylmuramyl-tetrapeptide L,D-carboxypeptidase (AGM4PCP)
   N-Acetyl-D-glucosamine(anhydrous)N-Acetylmuramyl-tetrapeptide + H2O -> D-Alanine + N-Acetyl-D-glucosamine(anhydrous)N-Acetylmuramyl-tripeptide  (cytosol)
   Genes: WP_014957453.1

18. N-Acetyl-D-glucosamine(anhydrous)N-Acetylmuramyl-tripeptide amidase (AGM3PA)
   N-Acetyl-D-glucosamine(anhydrous)N-Acetylmuramyl-tripeptide + H2O -> L-alanine-D-glutamate-meso-2,6-diaminoheptanedioate + N-Acetyl-D-glucosamine(anhydrous)N-Acetylmuramic acid  (cytosol)
   Genes: WP_014957344.1

19. N-Acetyl-D-glucosamine(anhydrous)N-Acetylmuramyl-tripeptide beta -1,4-N-acetylglucosaminidase (AGM3PH)
   N-Acetyl-D-glucosamine(anhydrous)N-Acetylmuramyl-tripeptide + H2O -> N-Acetyl-D-glucosamine + 1,6-anhydrous-N-Acetylmuramyl-tripeptide  (cytosol)
   Genes: WP_014957972.1

20. Anhydrous-N-Acetylmuramyl-tripeptide amidase (AM3PA)
   1,6-anhydrous-N-Acetylmuramyl-tripeptide + H2O -> L-alanine-D-glutamate-meso-2,6-diaminoheptanedioate + 1,6-anhydrous-N-Acetylmuramate  (cytosol)
   Genes: WP_014957344.1

21. N-Acetyl-D-glucosamine(anhydrous)N-Acetylmuramyl-tetrapeptide beta -1,4-N-acetylglucosaminidase (AGM4PH)
   N-Acetyl-D-glucosamine(anhydrous)N-Acetylmuramyl-tetrapeptide + H2O -> N-Acetyl-D-glucosamine + 1,6-anhydrous-N-Acetylmuramyl-tetrapeptide  (cytosol)
   Genes: WP_014957972.1

22. Anhydrous-N-Acetylmuramyl-tetrapeptide amidase (AM4PA)
   1,6-anhydrous-N-Acetylmuramyl-tetrapeptide + H2O -> L-alanine-D-glutamate-meso-2,6-diaminoheptanedioate-D-alanine + 1,6-anhydrous-N-Acetylmuramate  (cytosol)
   Genes: WP_014957344.1

23. Anhydrous-N-Acetylmuramyl-tetrapeptide L,D-carboxypeptidase (AM4PCP)
   1,6-anhydrous-N-Acetylmuramyl-tetrapeptide + H2O -> D-Alanine + 1,6-anhydrous-N-Acetylmuramyl-tripeptide  (cytosol)
   Genes: WP_014957453.1

24. Murein D,D-endopeptidase (murein4px4p) (periplasm) (MDDEP1pp)
   H2O + Two disacharide linked murein units, tetrapeptide corsslinked tetrapeptide (A2pm->D-ala) (middle of chain) -> Two linked disacharide tetrapeptide murein units (uncrosslinked, middle of chain)  (periplasm)
   Genes: WP_051012313.1

25. Murein lytic transglycosylase (murein4p4p) (periplasm) (MLTGY1pp)
   Two linked disacharide tetrapeptide murein units (uncrosslinked, middle of chain) -> 2 N-Acetyl-D-glucosamine(anhydrous)N-Acetylmuramyl-tetrapeptide  (periplasm)
   Genes: WP_014956075.1 or WP_014956377.1 or WP_014956955.1 or WP_014958842.1 or WP_014959614.1

26. Murein L,D-endopeptidase (murein3px3p) (periplasm) (MLDEP1pp)
   H2O + Two disacharide linked murein units, tripeptide crosslinked tripeptide (A2pm->A2pm) (middle of chain) -> Two linked disacharide tripeptide murein units (uncrosslinked, middle of chain)  (periplasm)
   Genes: WP_014958368.1 or WP_014958491.1 or WP_014958512.1 or WP_083863852.1

27. Murein lytic transglycosylase (murein3p3p) (periplasm) (MLTGY3pp)
   Two linked disacharide tripeptide murein units (uncrosslinked, middle of chain) -> 2 N-Acetyl-D-glucosamine(anhydrous)N-Acetylmuramyl-tripeptide  (periplasm)
   Genes: WP_014956075.1 or WP_014956377.1 or WP_014956955.1 or WP_014958842.1 or WP_014959614.1

28. N-Acetyl-D-glucosamine(anhydrous)N-Acetylmuramyl-tripeptide amidase (periplasm) (AGM3PApp)
   N-Acetyl-D-glucosamine(anhydrous)N-Acetylmuramyl-tripeptide + H2O -> L-alanine-D-glutamate-meso-2,6-diaminoheptanedioate + N-Acetyl-D-glucosamine(anhydrous)N-Acetylmuramic acid  (periplasm)
   Genes: WP_014957344.1 or WP_083863435.1

29. GlcNAc-anhMurNAc tripeptide transport in via proton symport (periplasm) (AGM3Pt2pp)
   N-Acetyl-D-glucosamine(anhydrous)N-Acetylmuramyl-tripeptide [periplasm] + H+ [periplasm] -> N-Acetyl-D-glucosamine(anhydrous)N-Acetylmuramyl-tripeptide [cytosol] + H+ [cytosol]
   Genes: WP_014958678.1

30. Murein L,D-endopeptidase (murein5px3p) (periplasm) (MLDEP2pp)
   H2O + Two disacharide linked murein units, pentapeptide corsslinked tripeptide (A2pm->A2pm) (middle of chain) -> Two linked disacharide pentapeptide and tripeptide murein units (uncrosslinked, middle of chain)  (periplasm)
   Genes: WP_014958368.1 or WP_014958491.1 or WP_014958512.1 or WP_083863852.1

31. Murein lytic transglycosylase (murein4p3p) (periplasm) (MLTGY2pp)
   Two linked disacharide tetrapeptide and tripeptide murein units (uncrosslinked, middle of chain) -> N-Acetyl-D-glucosamine(anhydrous)N-Acetylmuramyl-tripeptide + N-Acetyl-D-glucosamine(anhydrous)N-Acetylmuramyl-tetrapeptide  (periplasm)
   Genes: WP_014956075.1 or WP_014956377.1 or WP_014956955.1 or WP_014958842.1 or WP_014959614.1

Genes: WP_014957453.1, WP_014957344.1, WP_083863435.1, WP_014957972.1, WP_014958678.1, WP_051012313.1, WP_014958368.1, WP_014958491.1, WP_014958512.1, WP_083863852.1, WP_014956075.1, WP_014956377.1, WP_014956955.1, WP_014958842.1, WP_014959614.1, WP_014957381.1